A KEGG organism pathway
Organism: Parus major (Great Tit) (Eukaryotes > Animals > Birds > Passeriformes)
Derived from the reference map by orthology, which does not show that the pathway is active here.

## Interactions and regulation (reference wiring, genes placed by orthology)
* Ultra-long-chain omega-hydroxy fatty acid binds the complex of 107215655 [KRT2] group (107215655 [KRT2], 107215656 [KRT2], 107215657 [KRT2], 107215660 [KRT2], 107215662 [KRT2], 107215664 [KRT2], 107215666 [KRT2], 107215667 [KRT2], 107215670 [KRT2], 107215678 [KRT2], 107215679 [KRT2], 107215680 [KRT2], 107215695 [KRT2], 107215696 [KRT2]) + DSG2/107200651 [DSG4].

## Genes
* JUP (107215124): junction plakoglobin [K10056]
* PKP1 (107214718): plakophilin-1 [K10387]
* PKP2 (107205123): plakophilin-2 [K12642]
* CLDN34 (107199847): claudin-34 [K06087]
* CLDN12 (107200190): claudin-12 [K06087]
* CLDN10 (107201431): claudin-10 isoform X1 [K06087]
* CLDN20 (107201456): claudin-20 [K06087]
* 107203062: claudin-22-like [K06087]
* CLDN23 (107203602): claudin-23 [K06087]
* CLDN2 (107203778): claudin-2 [K06087]
* CLDN18 (107208532): claudin-18 [K06087]
* CLDN16 (107208567): claudin-16 [K06087]
* CLDN11 (107208966): claudin-11 [K06087]
* 107208978: claudin-19-like isoform X1 [K06087]
* CLDN1 (107208999): claudin-1 [K06087]
* CLDN5 (107211885): claudin-5 [K06087]
* 107212670: claudin-4-like [K06087]
* 107212698: claudin-3-like [K06087]
* CLDN3 (107212699): claudin-3 [K06087]
* CLDN14 (107212745): claudin-14 [K06087]
* CLDN19 (107213709): claudin-19 [K06087]
* 107213710: claudin-16-like [K06087]
* CLDN25 (107214365): putative claudin-25 [K06087]
* 107215351: claudin-8-like [K06087]
* TJP1 (107209334): tight junction protein ZO-1 isoform X3 [K05701]
* DSG2 (107200652): desmoglein-2 [K07597]
* 107200651: desmoglein-1-gamma-like [K07599]
* DSP (107200808): desmoplakin isoform X1 [K10381]
* 107215655: keratin, type II cytoskeletal 5-like [K07605]
* 107215656: keratin, type II cytoskeletal 8-like [K07605]
* 107215657: keratin, type II cytoskeletal 4-like [K07605]
* 107215660: keratin, type II cytoskeletal 6A-like [K07605]
* 107215662: keratin, type II cytoskeletal-like [K07605]
* 107215664: keratin, type II cytoskeletal 5-like [K07605]
* 107215666: keratin, type II cytoskeletal 3-like isoform X1 [K07605]
* 107215667: keratin, type II cytoskeletal 8 isoform X1 [K07605]
* 107215670: keratin, type II cytoskeletal 6B-like [K07605]
* 107215678: keratin, type II cytoskeletal cochleal [K07605]
* 107215679: keratin, type II cytoskeletal 6A-like [K07605]
* 107215680: keratin, type II cytoskeletal 80 [K07605]
* 107215695: keratin, type II cytoskeletal 7-like [K07605]
* 107215696: keratin, type II cytoskeletal 6A-like [K07605]
* 107215080: keratin, type I cytoskeletal 16-like [K07604]
* 107215082: keratin, type I cytoskeletal 19-like [K07604]
* 107215133: keratin, type I cytoskeletal 15-like [K07604]
* 107215137: keratin, type I cytoskeletal 14 isoform X2 [K07604]
* 107215140: keratin, type I cytoskeletal 12-like [K07604]
* 107215142: keratin, type I cytoskeletal 19-like [K07604]
* 107215143: keratin, type I cytoskeletal 23-like [K07604]
* 107215145: keratin, type I cytoskeletal 15-like [K07604]
* 107215146: keratin, type I cytoskeletal 16-like [K07604]
* 107215149: keratin, type I cytoskeletal 20-like [K07604]
* 107215152: keratin, type I cytoskeletal 19 [K07604]
* 107215169: LOW QUALITY PROTEIN: keratin, type I cytoskeletal 14-like [K07604]
* KRT18 (107215669): keratin, type I cytoskeletal 18 [K07604]
* 117245552: LOW QUALITY PROTEIN: keratin, type I cytoskeletal 13-like [K07604]
* DST (107201562): dystonin isoform X1 [K10382]
* COL17A1 (107206888): collagen alpha-1(XVII) chain isoform X1 [K07603]
* ITGA6 (107207401): integrin alpha-6 isoform X1 [K06485]
* ITGB4 (107212403): integrin beta-4 isoform X2 [K06525]
* LAMA5 (107213297): laminin subunit alpha-5 [K06240]
* LAMA3 (107216062): laminin subunit alpha-3 [K06240]
* LAMB3 (107214830): laminin subunit beta-3 [K06244]
* LAMC2 (107207920): laminin subunit gamma-2 [K06246]
* COL4A2 (107201901): collagen alpha-2(IV) chain [K06237]
* COL4A1 (107201911): collagen alpha-1(IV) chain [K06237]
* COL4A6 (107203714): collagen alpha-6(IV) chain isoform X1 [K06237]
* COL4A5 (107203715): collagen alpha-5(IV) chain isoform X1 [K06237]
* COL4A4 (107208754): collagen alpha-4(IV) chain isoform X1 [K06237]
* COL4A3 (107208755): collagen alpha-3(IV) chain [K06237]
* COL7A1 (107210298): collagen alpha-1(VII) chain isoform X3 [K16628]
* EVPL (107212266): envoplakin [K10383]
* PPL (107211073): periplakin [K10386]
* 107213699: kazrin [K28344]
* 107214495: protein-glutamine gamma-glutamyltransferase 5-like [K05622; EC 2.3.2.13]
* 107213367: protein-glutamine gamma-glutamyltransferase E-like [K05620; EC 2.3.2.13]
* S100A1 (107214664): protein S100-A1 [K23758]
* 107214651: protein S100-A4-like [K23761]
* 107199516: protein MRP-126-like [K21128]
* 107214653: protein S100-A9-like [K21128]
* S100A13 (107214611): protein S100-A13 [K23765]
* S100A14 (107214608): protein S100-A14 [K23767]
* S100A16 (107214610): protein S100-A16 isoform X1 [K23768]
* ELOVL1 (107208217): elongation of very long chain fatty acids protein 1 isoform X1 [K10247; EC 2.3.1.199]
* ELOVL4 (107202280): elongation of very long chain fatty acids protein 4 isoform X1 [K10249; EC 2.3.1.199]
* 107205111: elongation of very long chain fatty acids protein 4-like isoform X1 [K10249; EC 2.3.1.199]
* SLC27A4 (107212224): long-chain fatty acid transport protein 4 [K08745; EC 6.2.1.-]
* SPTLC1 (107198205): serine palmitoyltransferase 1 isoform X1 [K00654; EC 2.3.1.50]
* SPTLC3 (107202516): serine palmitoyltransferase 3 isoform X1 [K00654; EC 2.3.1.50]
* SPTLC2 (107205907): serine palmitoyltransferase 2 [K00654; EC 2.3.1.50]
* KDSR (107200775): 3-ketodihydrosphingosine reductase [K04708; EC 1.1.1.102]
* CERS3 (107209495): ceramide synthase 3 isoform X1 [K24622; EC 2.3.1.297, 2.3.1.298]
* 107214760: patatin-like phospholipase domain-containing protein 1 [K16813; EC 2.3.1.296]
* PNPLA1 (107215020): patatin-like phospholipase domain-containing protein 1 [K16813; EC 2.3.1.296]
* ABHD5 (107200497): 1-acylglycerol-3-phosphate O-acyltransferase ABHD5 [K13699; EC 2.3.1.51]
* UGCG (107216091): ceramide glucosyltransferase isoform X1 [K00720; EC 2.4.1.80]
* ABCA12 (107207808): LOW QUALITY PROTEIN: ATP-binding cassette sub-family A member 12 [K05646]
* TMEM79 (107214513): transmembrane protein 79 [K28333]
* 107198965: hydroperoxide isomerase ALOXE3-like [K18684; EC 4.2.1.152, 5.4.4.7]
* 107214536: lysosomal acid glucosylceramidase-like [K01201; EC 3.2.1.45]
* 107214570: lysosomal acid glucosylceramidase-like [K01201; EC 3.2.1.45]
* GBA1 (107214572): lysosomal acid glucosylceramidase isoform X1 [K01201; EC 3.2.1.45]
* GBA2 (107198335): non-lysosomal glucosylceramidase [K17108; EC 3.2.1.45]
* PPP2CB (107203383): serine/threonine-protein phosphatase 2A catalytic subunit beta isoform [K04382; EC 3.1.3.16]
* PPP2CA (107210640): serine/threonine-protein phosphatase 2A catalytic subunit alpha isoform [K04382; EC 3.1.3.16]
* PPP2R2C (107203269): protein phosphatase 2, regulatory subunit B, gamma isoform X1 [K04354]
* PPP2R2D (107206593): serine/threonine-protein phosphatase 2A 55 kDa regulatory subunit B delta isoform [K04354]
* PPP2R2B (107210845): serine/threonine-protein phosphatase 2A 55 kDa regulatory subunit B beta isoform isoform X1 [K04354]
* PPP2R2A (107213948): serine/threonine-protein phosphatase 2A 55 kDa regulatory subunit B alpha isoform isoform X1 [K04354]
* PPP2R3B (107204903): serine/threonine-protein phosphatase 2A regulatory subunit B'' subunit beta isoform X1 [K11583]
* PPP2R3C (107205464): serine/threonine-protein phosphatase 2A regulatory subunit B'' subunit gamma isoform X1 [K11583]
* PPP2R3A (107208814): serine/threonine-protein phosphatase 2A regulatory subunit B'' subunit alpha isoform X1 [K11583]
* PPP2R5A (107201821): serine/threonine-protein phosphatase 2A 56 kDa regulatory subunit alpha isoform [K11584]
* PPP2R5D (107202199): serine/threonine-protein phosphatase 2A 56 kDa regulatory subunit delta isoform isoform X1 [K11584]
* PPP2R5C (107205793): serine/threonine-protein phosphatase 2A 56 kDa regulatory subunit gamma isoform isoform X1 [K11584]
* PPP2R5E (107206046): serine/threonine-protein phosphatase 2A 56 kDa regulatory subunit epsilon isoform [K11584]
* FURIN (107209435): furin isoform X1 [K01349; EC 3.4.21.75]
* PCSK6 (107209314): proprotein convertase subtilisin/kexin type 6 isoform X1 [K08672; EC 3.4.21.-]
* ST14 (107214462): suppressor of tumorigenicity 14 protein isoform X1 [K08670; EC 3.4.21.109]
* 107213497: protein-arginine deiminase type-2-like [K01481; EC 3.5.3.15]
* 107213509: protein-arginine deiminase type-1-like [K01481; EC 3.5.3.15]
* CAPN11 (107202038): calpain-11 [K01367; EC 3.4.22.52]
* BLMH (107212921): bleomycin hydrolase [K01372; EC 3.4.22.40]
* HAL (107205012): histidine ammonia-lyase [K01745; EC 4.3.1.3]

The pathway described above: Cornified envelope formation - Parus major (Great Tit)
KEGG pathway pmaj04382
Class: Organismal Systems > Development and regeneration
